# Photosynthesis > photophosphorylation > photosystem II > photosynthetic acclimation > acclimation factor activities

Organism: Triticum turgidum
Source: MapMan bin assignment (PLAZA 5.0)

Photosynthesis > photophosphorylation > photosystem II > photosynthetic acclimation > acclimation factor activities > acclimation factor (MPH2) (1):
TRITD7Bv1G174620

Photosynthesis > photophosphorylation > photosystem II > photosynthetic acclimation > acclimation factor activities > acclimation factor (APE) (2):
TRITD7Av1G135170, TRITD7Bv1G091630

Photosynthesis > photophosphorylation > photosystem II > photosynthetic acclimation > acclimation factor activities > light-responsive regulatory protein (SEP) (8):
TRITD2Av1G278730, TRITD7Bv1G168600, TRITD2Bv1G243600, TRITD3Av1G247480, TRITD7Av1G219520, TRITD4Av1G047940, TRITD6Bv1G130010, TRITD6Av1G138250

Identifier: 1.1.1.5.5
Parent bin: Photosynthesis > photophosphorylation > photosystem II > photosynthetic acclimation
Child terms with annotated genes: Photosynthesis > photophosphorylation > photosystem II > photosynthetic acclimation > acclimation factor activities > acclimation factor (MPH2) (1); Photosynthesis > photophosphorylation > photosystem II > photosynthetic acclimation > acclimation factor activities > acclimation factor (APE) (2); Photosynthesis > photophosphorylation > photosystem II > photosynthetic acclimation > acclimation factor activities > light-responsive regulatory protein (SEP) (8)
